NAD biosynthesis in Ephemeroptericola cinctiostellae F02

Genome GCF_003339525.1 (Betaproteobacteria); 7 of 9 orthologous groups present.

- NadB, Aspartate oxidase (COG0029; EC 1.4.3.16): DTO96_RS09095 (WP_114564003.1, 539 aa), DTO96_RS12190 (WP_114563756.1, 525 aa)
  L-aspartate + O2 = iminosuccinate + H2O2
- NadA, Quinolinate synthase (COG0379; EC 2.5.1.72): DTO96_RS08885 (WP_114563169.1, 377 aa)
  iminosuccinate + dihydroxyacetone phosphate = quinolinate + phosphate + 2 H2O + H(+)
- NadC, Nicotinate-nucleotide pyrophosphorylase (COG0157; EC 2.4.2.19): DTO96_RS06420 (WP_114562740.1, 290 aa)
  nicotinate beta-D-ribonucleotide + CO2 + diphosphate = quinolinate + 5-phospho-alpha-D-ribose 1-diphosphate + 2 H(+)
- NadD, Nicotinate mononucleotide adenylyltransferase (COG1057; EC 2.7.7.18): DTO96_RS12130 (WP_114563745.1, 231 aa)
  nicotinate beta-D-ribonucleotide + ATP + H(+) = deamido-NAD(+) + diphosphate
- NadE, NAD+ synthase (COG0171; EC 6.3.1.5): DTO96_RS07180 (WP_114562873.1, 547 aa)
  deamido-NAD(+) + NH4(+) + ATP = AMP + diphosphate + NAD(+) + H(+)
- PncC, Nicotinamide mononucleotide deamidase (COG1546; EC 3.5.1.42): DTO96_RS00375 (WP_225972520.1, 184 aa)
  beta-nicotinamide D-ribonucleotide + H2O = nicotinate beta-D-ribonucleotide + NH4(+)
- NadR3, Ribosylnicotinamide kinase (COG3172; EC 2.7.1.22): DTO96_RS03605 (WP_114562251.1, 179 aa)
  beta-nicotinamide D-riboside + ATP = beta-nicotinamide D-ribonucleotide + ADP + H(+)
Not found in this genome: PncB (COG1488), NadR (COG1056)
